A KEGG organism pathway
Organism: Herpetosiphon aurantiacus (Prokaryotes > Bacteria > Chloroflexota > Herpetosiphon)
Genes are placed on KEGG's reference pathway by orthology. The organism may not use every step.

[Reactions]
  L-Tyrosine <=> 3-(4-Hydroxyphenyl)pyruvate. L-Tyrosine + 2-Oxoglutarate <=> 3-(4-Hydroxyphenyl)pyruvate + L-Glutamate (R00734, EC 2.6.1.1, 2.6.1.9). Catalysed by aspartate aminotransferase: Haur_3670; histidinol-phosphate aminotransferase: Haur_4535.
  Prephenate => 3-(4-Hydroxyphenyl)pyruvate. Prephenate + NAD+ <=> 3-(4-Hydroxyphenyl)pyruvate + CO2 + NADH + H+ (R01728, EC 1.3.1.12). Catalysed by prephenate dehydrogenase: Haur_4079.

This pathway is Novobiocin biosynthesis - Herpetosiphon aurantiacus.
KEGG pathway hau00401
Class: Metabolism > Biosynthesis of other secondary metabolites
